Menaquinone biosynthesis in Symmachiella macrocystis

Class: Quinol/quinone metabolism. Proteins placed by automatic annotation (unreviewed entries).

Sub-pathway: menaquinol from 1,4-dihydroxy-2-naphthoate
Step 2 of 2: demethylmenaquinone methyltransferase (EC 2.1.1.163). Genes: ubiE_2 (CA54_33090, A0A5C6BQI4)
  a 2-demethylmenaquinol + S-adenosyl-L-methionine = a menaquinol + S-adenosyl-L-homocysteine + H(+) [RHEA:42640]

Not placed at a step:
Member: aminodeoxyfutalosine synthase (EC 2.5.1.120). Genes: mqnE_2 (CA54_51590, A0A5C6B4B3)
  3-[(1-carboxyvinyl)-oxy]benzoate + S-adenosyl-L-methionine + H2O = 6-amino-6-deoxyfutalosine + hydrogencarbonate + L-methionine + H(+) [RHEA:33075]
Member: cyclic dehypoxanthinyl futalosine synthase (EC 1.21.98.1). Genes: mqnE_1 (CA54_06940, A0A5C6BJI1)
  dehypoxanthine futalosine + S-adenosyl-L-methionine = cyclic dehypoxanthinylfutalosinate + 5'-deoxyadenosine + L-methionine + H(+) [RHEA:33083]
Member: 5,8-dihydroxy-2-naphthoate synthase (EC 4.1.99.29). Genes: mqnD (CA54_28630, A0A5C6BRH8)
  cyclic dehypoxanthinylfutalosinate = 1,4-dihydroxy-6-naphthoate + dihydroxyacetone [RHEA:33087]
Member: chorismate dehydratase (EC 4.2.1.151). Genes: mqnA (CA54_06950, A0A5C6BI71)
  chorismate = 3-[(1-carboxyvinyl)-oxy]benzoate + H2O [RHEA:40051]
Other members. Genes: menC (CA54_49330, A0A5C6BDZ0)
